Organism: Paraburkholderia ribeironis. Proteins placed by automatic annotation (unreviewed entries).

Sub-pathway: formate from formaldehyde (H(4)MPT route)
Step 3 of 5: methenyltetrahydromethanopterin cyclohydrolase (EC 3.5.4.27). Genes: mch (BN2475_150120, A0A1N7RUU9)
  5,10-methenyl-5,6,7,8-tetrahydromethanopterin + H2O = N(5)-formyl-5,6,7,8-tetrahydromethanopterin + H(+) [RHEA:19053]
Step 4 of 5: formylmethanofuran--tetrahydromethanopterin N-formyltransferase (EC 2.3.1.101). Genes: ffsA (BN2475_150147, A0A1N7RTU6)
  N-formylmethanofuran + 5,6,7,8-tetrahydromethanopterin + H(+) = N(5)-formyl-5,6,7,8-tetrahydromethanopterin + methanofuran [RHEA:18061]

Pathway: formaldehyde degradation (one-carbon metabolism) in Paraburkholderia ribeironis.
